Fatty acids biosynthesis in Nodosilinea sp. E11

Genome GCF_032813545.1 (Cyanobacteriota); 12 of 15 orthologous groups present.

- AccA, Acetyl-CoA carboxylase alpha subunit (COG0825; EC 6.4.1.2): RRF56_RS19525 (WP_317034830.1, 326 aa)
  hydrogencarbonate + acetyl-CoA + ATP = malonyl-CoA + ADP + phosphate + H(+)
- AccB, Biotin carboxyl carrier protein (COG0511): RRF56_RS04175 (WP_317036370.1, 163 aa), RRF56_RS09325 (WP_317037365.1, 506 aa)
- AccC, Biotin carboxylase (COG0439; EC 6.3.4.14): RRF56_RS21480 (WP_317035192.1, 524 aa)
  N(6)-biotinyl-L-lysyl-[protein] + hydrogencarbonate + ATP = N(6)-carboxybiotinyl-L-lysyl-[protein] + ADP + phosphate + H(+)
- AccD, Acetyl-CoA carboxylase beta subunit (COG0777; EC 6.4.1.2): RRF56_RS18555 (WP_317034647.1, 314 aa)
  hydrogencarbonate + acetyl-CoA + ATP = malonyl-CoA + ADP + phosphate + H(+)
- FabD, Malonyl CoA-acyl carrier protein transacylase (COG0331; EC 2.3.1.39): RRF56_RS17375 (WP_317034420.1, 296 aa)
  holo-[ACP] + malonyl-CoA = malonyl-[ACP] + CoA
- FabH, 3-oxoacyl-[acyl-carrier-protein] synthase III (COG0332; EC 2.3.1.41;EC 2.3.1.180): RRF56_RS17380 (WP_317034421.1, 331 aa), RRF56_RS25985 (WP_317036057.1, 640 aa)
  a fatty acyl-[ACP] + malonyl-[ACP] + H(+) = a 3-oxoacyl-[ACP] + holo-[ACP] + CO2; malonyl-[ACP] + acetyl-CoA + H(+) = 3-oxobutanoyl-[ACP] + CO2 + CoA
- FabG, 3-oxoacyl-[acyl-carrier-protein] reductase (COG1028; EC 1.1.1.100): RRF56_RS00175 (WP_317033399.1, 237 aa), RRF56_RS01950 (WP_317033718.1, 265 aa), RRF56_RS05415 (WP_317036612.1, 286 aa), RRF56_RS06070 (WP_317036741.1, 256 aa), RRF56_RS17530 (WP_317034449.1, 267 aa), RRF56_RS18125 (WP_317034564.1, 269 aa), RRF56_RS19085 (WP_317034748.1, 254 aa), RRF56_RS19295 (WP_317034785.1, 394 aa), RRF56_RS21035 (WP_317035117.1, 252 aa), RRF56_RS24490 (WP_317035768.1, 260 aa), RRF56_RS24765 (WP_317035821.1, 325 aa)
  a (3R)-hydroxyacyl-[ACP] + NADP(+) = a 3-oxoacyl-[ACP] + NADPH + H(+)
- FabA, 3-hydroxymyristoyl/3-hydroxydecanoyl-[acyl carrier protein] dehydratase (COG0764; EC 4.2.1.59): RRF56_RS20145 (WP_317038371.1, 156 aa)
  a (3R)-hydroxyacyl-[ACP] = a (2E)-enoyl-[ACP] + H2O
- FabI, Enoyl-[acyl-carrier-protein] reductase (COG0623; EC 1.3.1.9): RRF56_RS09485 (WP_317037397.1, 258 aa)
  a 2,3-saturated acyl-[ACP] + NAD(+) = a (2E)-enoyl-[ACP] + NADH + H(+)
- FabB, 3-oxoacyl-[acyl-carrier-protein] synthase (COG0304; EC 2.3.1.41): RRF56_RS07125 (WP_317038345.1, 384 aa), RRF56_RS24890 (WP_317035845.1, 417 aa)
  a fatty acyl-[ACP] + malonyl-[ACP] + H(+) = a 3-oxoacyl-[ACP] + holo-[ACP] + CO2
- CaiA, Acyl-CoA dehydrogenase (COG1960; EC 1.3.99.-): RRF56_RS05445 (WP_317036618.1, 412 aa)
- AcpP, Acyl carrier protein (COG0236): RRF56_RS03135 (WP_317036176.1, 980 aa), RRF56_RS24885 (WP_317035844.1, 80 aa)
Not found in this genome: PaaJ (COG0183), FadB (COG1250), CaiD (COG1024)
